Integration of energy metabolism

Organism: Caenorhabditis elegans
Source: Reactome R-CEL-163685; GO: regulation of generation of precursor metabolites and energy (GO:0043467)

Inferred computationally, by protein orthology, from the curated human pathway; names of forms and residue numbers follow that pathway's proteins.

Evidence (PubMed): 12721358, 15509864, 12684532, 12626323

Part of: Metabolism
Child pathways:
- Insulin effects increased synthesis of Xylulose-5-Phosphate
- Glucagon signaling in metabolic regulation
- Regulation of insulin secretion
- PKA-mediated phosphorylation of key metabolic factors

Members (sub-pathways included) (57): C03B1.13, C03B1.7, C35A11.4, F11D5.5, F11D5.7, F13B12.2, F48E3.2, F53H8.3, K08F9.1, K08H10.6, K09C4.1, K09C4.4, K09C4.5, R09B5.11, Y37A1A.3, Y39B6A.41, Y39E4B.5, Y61A9LA.1, ZK829.9, acs-17, acs-4, acy-4, ccb-1, ccb-2, egl-19, egl-36, epac-1, exp-2, fdgt-1, fdgt-2, gpa-16, gpa-5, gpb-1, gpb-2, gpc-1, gpc-2, itr-1, kin-1, kin-2, kvs-1, kvs-2, kvs-3, kvs-4, kvs-5, mml-1, pkc-2, rap-1, ser-2, shw-1, shw-3, slcf-2, tag-180, tald-1, tkt-1, tyra-2, unc-2, unc-36